# Lipoic acid metabolism - Rhodoluna lacicola
KEGG pathway rla00785
Organism: Rhodoluna lacicola (Prokaryotes > Bacteria > Actinomycetota > Rhodoluna)
The steps and any description are KEGG's general ones. This genome's genes are matched to them by orthology.
Class: Metabolism > Metabolism of cofactors and vitamins

Pyruvate oxidation, pyruvate => acetyl-CoA (module M00307, complete in this genome):
(1) Pyruvate + Thiamin diphosphate => 2-(alpha-Hydroxyethyl)thiamine diphosphate. Pyruvate + Thiamin diphosphate <=> 2-(alpha-Hydroxyethyl)thiamine diphosphate + CO2 (R00014, EC 1.2.4.1). Catalysed by pyruvate dehydrogenase E1 component: Rhola_00006530.
(2) 2-(alpha-Hydroxyethyl)thiamine diphosphate + Enzyme N6-(lipoyl)lysine <=> [Dihydrolipoyllysine-residue acetyltransferase] S-acetyldihydrolipoyllysine + Thiamin diphosphate (R03270, EC 1.2.4.1). Catalysed by pyruvate dehydrogenase E1 component: Rhola_00006530.
(3) [Dihydrolipoyllysine-residue acetyltransferase] S-acetyldihydrolipoyllysine => Acetyl-CoA + Enzyme N6-(dihydrolipoyl)lysine. Acetyl-CoA + Enzyme N6-(dihydrolipoyl)lysine <=> CoA + [Dihydrolipoyllysine-residue acetyltransferase] S-acetyldihydrolipoyllysine (R02569, EC 2.3.1.12). Catalysed by pyruvate dehydrogenase E2 component (dihydrolipoyllysine-residue acetyltransferase): Rhola_00006750.
Alternative to steps 1-3: Pyruvate => Acetyl-CoA. Pyruvate + CoA + NAD+ <=> Acetyl-CoA + CO2 + NADH + H+ (R00209, EC 1.2.1.104). Catalysed by pyruvate dehydrogenase E1 component: Rhola_00006530; dihydrolipoyl dehydrogenase: Rhola_00006760; pyruvate dehydrogenase E2 component (dihydrolipoyllysine-residue acetyltransferase): Rhola_00006750.
(4) Enzyme N6-(dihydrolipoyl)lysine <=> Enzyme N6-(lipoyl)lysine. Enzyme N6-(dihydrolipoyl)lysine + NAD+ <=> Enzyme N6-(lipoyl)lysine + NADH + H+ (R07618, EC 1.8.1.4). Catalysed by dihydrolipoyl dehydrogenase: Rhola_00006760.

Lipoic acid biosynthesis, plants and bacteria, octanoyl-ACP => dihydrolipoyl-E2/H (module M00881, complete in this genome):
(1) Octanoyl-[acp] => [Lipoyl-carrier protein E2]-N6-octanoyl-L-lysine. Octanoyl-[acp] + Lipoyl-carrier protein E2 <=> [Lipoyl-carrier protein E2]-N6-octanoyl-L-lysine + Acyl-carrier protein (R12427, EC 2.3.1.181). Catalysed by lipoyl(octanoyl) transferase: Rhola_00006730.
(2) [Lipoyl-carrier protein E2]-N6-octanoyl-L-lysine => Enzyme N6-(dihydrolipoyl)lysine. [Lipoyl-carrier protein E2]-N6-octanoyl-L-lysine + [Fe-S] cluster scaffold protein carrying a [4Fe-4S]2+ cluster + 2 S-Adenosyl-L-methionine + 2 Reduced [2Fe-2S] ferredoxin + 8 H+ <=> Enzyme N6-(dihydrolipoyl)lysine + [Fe-S] cluster scaffold protein + 2 Hydrogen sulfide + 4 Fe2+ + 2 L-Methionine + 2 5'-Deoxyadenosine + 2 Oxidized [2Fe-2S] ferredoxin (R12423, EC 2.8.1.8). Catalysed by lipoyl synthase: Rhola_00006720.
(3) From the substrate of step 1: Octanoyl-[acp] => [Glycine cleavage system H]-N6-octanoyl-L-lysine. Octanoyl-[acp] + Glycine cleavage system H <=> [Glycine cleavage system H]-N6-octanoyl-L-lysine + Acyl-carrier protein (R12428, EC 2.3.1.181). Catalysed by lipoyl(octanoyl) transferase: Rhola_00006730.
(4) [Glycine cleavage system H]-N6-octanoyl-L-lysine => Dihydrolipoylprotein. [Glycine cleavage system H]-N6-octanoyl-L-lysine + [Fe-S] cluster scaffold protein carrying a [4Fe-4S]2+ cluster + 2 S-Adenosyl-L-methionine + 2 Reduced [2Fe-2S] ferredoxin + 8 H+ <=> Dihydrolipoylprotein + [Fe-S] cluster scaffold protein + 2 Hydrogen sulfide + 4 Fe2+ + 2 L-Methionine + 2 5'-Deoxyadenosine + 2 Oxidized [2Fe-2S] ferredoxin (R12424, EC 2.8.1.8). Catalysed by lipoyl synthase: Rhola_00006720.

Further reactions:
Dihydrolipoylprotein <=> Lipoylprotein. Dihydrolipoylprotein + NAD+ <=> Lipoylprotein + NADH + H+ (R03815, EC 1.8.1.4). Catalysed by dihydrolipoyl dehydrogenase: Rhola_00006760.
Links Enzyme N6-(dihydrolipoyl)lysine + 2-Methylpropanoyl-CoA and [Dihydrolipoyllysine-residue (2-methylpropanoyl)transferase] S-(2-methylpropanoyl)dihydrolipoyllysine. 2-Methylpropanoyl-CoA + Enzyme N6-(dihydrolipoyl)lysine <=> CoA + [Dihydrolipoyllysine-residue (2-methylpropanoyl)transferase] S-(2-methylpropanoyl)dihydrolipoyllysine (R02662, EC 2.3.1.168). Catalysed by 2-oxoisovalerate dehydrogenase E2 component (dihydrolipoyl transacylase): Rhola_00013800.
Links Enzyme N6-(dihydrolipoyl)lysine + (S)-2-Methylbutanoyl-CoA and [Dihydrolipoyllysine-residue (2-methylpropanoyl)transferase] S-(2-methylbutanoyl)dihydrolipoyllysine. (S)-2-Methylbutanoyl-CoA + Enzyme N6-(dihydrolipoyl)lysine <=> CoA + [Dihydrolipoyllysine-residue (2-methylpropanoyl)transferase] S-(2-methylbutanoyl)dihydrolipoyllysine (R03174, EC 2.3.1.168). Catalysed by 2-oxoisovalerate dehydrogenase E2 component (dihydrolipoyl transacylase): Rhola_00013800.
Links Enzyme N6-(dihydrolipoyl)lysine + 3-Methylbutanoyl-CoA and [Dihydrolipoyllysine-residue (2-methylpropanoyl)transferase] S-(3-methylbutanoyl)dihydrolipoyllysine. 3-Methylbutanoyl-CoA + Enzyme N6-(dihydrolipoyl)lysine <=> CoA + [Dihydrolipoyllysine-residue (2-methylpropanoyl)transferase] S-(3-methylbutanoyl)dihydrolipoyllysine (R04097, EC 2.3.1.168). Catalysed by 2-oxoisovalerate dehydrogenase E2 component (dihydrolipoyl transacylase): Rhola_00013800.
2-Oxoglutarate + Thiamin diphosphate => 3-Carboxy-1-hydroxypropyl-ThPP. 2-Oxoglutarate + Thiamin diphosphate <=> 3-Carboxy-1-hydroxypropyl-ThPP + CO2 (R00621, EC 1.2.4.2). Catalysed by multifunctional 2-oxoglutarate metabolism enzyme: Rhola_00009530.
3-Carboxy-1-hydroxypropyl-ThPP + Enzyme N6-(lipoyl)lysine <=> [Dihydrolipoyllysine-residue succinyltransferase] S-succinyldihydrolipoyllysine + Thiamin diphosphate (R03316, EC 1.2.4.2). Catalysed by multifunctional 2-oxoglutarate metabolism enzyme: Rhola_00009530.
Links Thiamin diphosphate + 3-Methyl-2-oxobutanoic acid and 2-Methyl-1-hydroxypropyl-ThPP. 3-Methyl-2-oxobutanoic acid + Thiamin diphosphate <=> 2-Methyl-1-hydroxypropyl-ThPP + CO2 (R07599, EC 1.2.4.4). Catalysed by 2-oxoisovalerate dehydrogenase E1 component subunit alpha: Rhola_00013820; 2-oxoisovalerate dehydrogenase E1 component subunit beta: Rhola_00013810.
Links 2-Methyl-1-hydroxypropyl-ThPP + Enzyme N6-(lipoyl)lysine and Thiamin diphosphate + [Dihydrolipoyllysine-residue (2-methylpropanoyl)transferase] S-(2-methylpropanoyl)dihydrolipoyllysine. 2-Methyl-1-hydroxypropyl-ThPP + Enzyme N6-(lipoyl)lysine <=> [Dihydrolipoyllysine-residue (2-methylpropanoyl)transferase] S-(2-methylpropanoyl)dihydrolipoyllysine + Thiamin diphosphate (R07600, EC 1.2.4.4). Catalysed by 2-oxoisovalerate dehydrogenase E1 component subunit alpha: Rhola_00013820; 2-oxoisovalerate dehydrogenase E1 component subunit beta: Rhola_00013810.
Links Thiamin diphosphate + 4-Methyl-2-oxopentanoate and 3-Methyl-1-hydroxybutyl-ThPP. 4-Methyl-2-oxopentanoate + Thiamin diphosphate <=> 3-Methyl-1-hydroxybutyl-ThPP + CO2 (R07601, EC 1.2.4.4). Catalysed by 2-oxoisovalerate dehydrogenase E1 component subunit alpha: Rhola_00013820; 2-oxoisovalerate dehydrogenase E1 component subunit beta: Rhola_00013810.
Links 3-Methyl-1-hydroxybutyl-ThPP + Enzyme N6-(lipoyl)lysine and Thiamin diphosphate + [Dihydrolipoyllysine-residue (2-methylpropanoyl)transferase] S-(3-methylbutanoyl)dihydrolipoyllysine. 3-Methyl-1-hydroxybutyl-ThPP + Enzyme N6-(lipoyl)lysine <=> [Dihydrolipoyllysine-residue (2-methylpropanoyl)transferase] S-(3-methylbutanoyl)dihydrolipoyllysine + Thiamin diphosphate (R07602, EC 1.2.4.4). Catalysed by 2-oxoisovalerate dehydrogenase E1 component subunit alpha: Rhola_00013820; 2-oxoisovalerate dehydrogenase E1 component subunit beta: Rhola_00013810.
Links Thiamin diphosphate + (S)-3-Methyl-2-oxopentanoic acid and 2-Methyl-1-hydroxybutyl-ThPP. (S)-3-Methyl-2-oxopentanoic acid + Thiamin diphosphate <=> 2-Methyl-1-hydroxybutyl-ThPP + CO2 (R07603, EC 1.2.4.4). Catalysed by 2-oxoisovalerate dehydrogenase E1 component subunit alpha: Rhola_00013820; 2-oxoisovalerate dehydrogenase E1 component subunit beta: Rhola_00013810.
Links 2-Methyl-1-hydroxybutyl-ThPP + Enzyme N6-(lipoyl)lysine and Thiamin diphosphate + [Dihydrolipoyllysine-residue (2-methylpropanoyl)transferase] S-(2-methylbutanoyl)dihydrolipoyllysine. 2-Methyl-1-hydroxybutyl-ThPP + Enzyme N6-(lipoyl)lysine <=> [Dihydrolipoyllysine-residue (2-methylpropanoyl)transferase] S-(2-methylbutanoyl)dihydrolipoyllysine + Thiamin diphosphate (R07604, EC 1.2.4.4). Catalysed by 2-oxoisovalerate dehydrogenase E1 component subunit alpha: Rhola_00013820; 2-oxoisovalerate dehydrogenase E1 component subunit beta: Rhola_00013810.
[Dihydrolipoyllysine-residue succinyltransferase] S-succinyldihydrolipoyllysine => Succinyl-CoA + Enzyme N6-(dihydrolipoyl)lysine. Succinyl-CoA + Enzyme N6-(dihydrolipoyl)lysine <=> CoA + [Dihydrolipoyllysine-residue succinyltransferase] S-succinyldihydrolipoyllysine (R02570, EC 2.3.1.61). Catalysed by multifunctional 2-oxoglutarate metabolism enzyme: Rhola_00009530.

Modules complete in this genome:
Pyruvate oxidation, pyruvate => acetyl-CoA (M00307)
Lipoic acid biosynthesis, plants and bacteria, octanoyl-ACP => dihydrolipoyl-E2/H (M00881)
